betulinate biosynthesis

Organism: Panicum virgatum
Source: SwitchgrassCyc enzyme list, placed on PMN pathways by enzyme name (computationally predicted pathway/genome database)

Steps:
1. lupeol + NADPH + dioxygen + H+ => betulin + NADP+ + H2O (EC 1.14.13; RXN-13497)
   enzyme: beta-amyrin 28-monooxygenase, encoded by Pavir.8KG160000, Pavir.8KG172100, Pavir.1NG301200, Pavir.2KG044300, Pavir.5NG170862, Pavir.5NG437000, Pavir.5KG170500, Pavir.8NG220900
2. betulin + NADPH + H+ + dioxygen => betulinic aldehyde + NADP+ + 2 H2O (EC 1.14.19; RXN-13498)
   enzyme: beta-amyrin 28-monooxygenase, encoded by Pavir.8KG160000, Pavir.8KG172100, Pavir.1NG301200, Pavir.2KG044300, Pavir.5NG170862, Pavir.5NG437000, Pavir.5KG170500, Pavir.8NG220900
3. betulinic aldehyde + NADPH + dioxygen => betulinate + NADP+ + H2O (EC 1.14.13; RXN-13499)
   enzyme: beta-amyrin 28-monooxygenase, encoded by Pavir.8KG160000, Pavir.8KG172100, Pavir.1NG301200, Pavir.2KG044300, Pavir.5NG170862, Pavir.5NG437000, Pavir.5KG170500, Pavir.8NG220900

Genes (8): Pavir.8KG160000, Pavir.8KG172100, Pavir.1NG301200, Pavir.2KG044300, Pavir.5NG170862, Pavir.5NG437000, Pavir.5KG170500, Pavir.8NG220900

Identifier: PWY-7067
Pathway class: Triterpenoid Biosynthesis
Linked pathways: lupeol -> lupeol biosynthesis
Evidence in the reference record: computational

Summary (from the reference record of this pathway):
Betulinate is a hydroxyl pentacyclic triterpenoic acid that occurs naturally in many plants. As many other triterpenoids betulinate (betulinic acid) has been reported to exhibit a variety of pharmacological effects such as cytotoxic activity [PMID 18835348], activation of insulin secretion in pancreatic β-cells [PMID 14733500], anti-human immunodeficiency virus (HIV) activities [PMID 19520182] and antitumor activity [PMID 20075711] by inducing apoptosis in tumor cells [PMID 15802021]. The cyclization of 2,3-oxidosqualene to form lupeol in this pathway is catalyzed by a oxidosqualene cyclase (lupeol synthase) (see lupeol biosynthesis). A microsomal cytochrome P450-dependent oxidase (CYP716A12) catalyzes a series of oxidation reactions at C-28 of the lupeol backbone which results in the formation of betulinate through the intermediates betulin and probably betulinic aldehyde. The multifunctional lupeol 28-oxidase (CYP716A12) was not only able to carry out the three sequential oxidation steps from lupeol towards betulinate but was also found to catalyze the three-step-oxidation of both α-amyrin to form ursolate (acting as α-amyrin 28-oxidase, see ursolate biosynthesis) and β-amyrin to biosynthesize oleanolate (acting as β-amyrin 28-oxidase, see oleanolate biosynthesis) [PMID 22039103]. Besides the multifunctional Medicago lupeol 28-oxidase another cytochrome P450-dependent oxidase (CYP716A15) has been identified in Vitis vinifera through coexpression analysis and shown to catalyze the same series of oxidations on C-28 of the lupeol core structure to form betulinate [PMID 22039103]. Such multifunctional cytochrome P450's functionalizing substrate backbones with a series of oxidative steps have also been reported in the formation of another triterpenoid, i.e. glycyrrhetinate (see glycyrrhetinate biosynthesis) where β-amyrin 11-oxidase (CYP88D6) and 11-oxo-β-amyrin 30-oxidase (CYP72A154) have been shown to carry out a sequential two (on C-11) and three-step substrate oxidation (on C-30), respectively [PMID 18779566] [PMID 22128119].
